Organism: Sus scrofa

Receptors in cell-cell communication lists:
DAG1 (Dystroglycan 1): listed by ConnectomeDB2025; inferred from the human pair; PMID 16709410
ITGA3: listed by ConnectomeDB2025; inferred from the human pair; PMID 9624186
ITGA6: listed by ConnectomeDB2025; inferred from the human pair; PMID 10585296, 16413178, 7699012
ITGA7: listed by ConnectomeDB2025; inferred from the human pair; PMID 11278916, 16413178
ITGB1 (Integrin beta-1): listed by ConnectomeDB2025; inferred from the human pair; PMID 10585296, 11278916, 16413178, 9624186
ITGB4: listed by ConnectomeDB2025; inferred from the human pair; PMID 7699012
PTPRF: listed by ConnectomeDB2025; inferred from the human pair; PMID 9647658

Ligand: LAMC1